L-leucine degradation in Alligator sinensis

Class: Amino-acid degradation. Proteins placed by automatic annotation (unreviewed entries).

Sub-pathway: (S)-3-hydroxy-3-methylglutaryl-CoA from 3-isovaleryl-CoA
Step 1 of 3: isovaleryl-CoA dehydrogenase (EC 1.3.8.4); short-chain acyl-CoA dehydrogenase (EC 1.3.8.1). Genes: IVD (A0A1U7RQN4)
  3-methylbutanoyl-CoA + oxidized [electron-transfer flavoprotein] + H(+) = 3-methylbut-2-enoyl-CoA + reduced [electron-transfer flavoprotein] [RHEA:12276]
  butanoyl-CoA + oxidized [electron-transfer flavoprotein] + H(+) = (2E)-butenoyl-CoA + reduced [electron-transfer flavoprotein] [RHEA:24004]
  hexanoyl-CoA + oxidized [electron-transfer flavoprotein] + H(+) = (2E)-hexenoyl-CoA + reduced [electron-transfer flavoprotein] [RHEA:43464]
  pentanoyl-CoA + oxidized [electron-transfer flavoprotein] + H(+) = (2E)-pentenoyl-CoA + reduced [electron-transfer flavoprotein] [RHEA:43456]
Step 1 of 3: isovaleryl-CoA dehydrogenase (EC 1.3.8.4); short-chain acyl-CoA dehydrogenase (EC 1.3.8.1). Genes: IVD (A0A3Q0G604)
  3-methylbutanoyl-CoA + oxidized [electron-transfer flavoprotein] + H(+) = 3-methylbut-2-enoyl-CoA + reduced [electron-transfer flavoprotein] [RHEA:12276]
  pentanoyl-CoA + oxidized [electron-transfer flavoprotein] + H(+) = (2E)-pentenoyl-CoA + reduced [electron-transfer flavoprotein] [RHEA:43456]
  butanoyl-CoA + oxidized [electron-transfer flavoprotein] + H(+) = (2E)-butenoyl-CoA + reduced [electron-transfer flavoprotein] [RHEA:24004]
  hexanoyl-CoA + oxidized [electron-transfer flavoprotein] + H(+) = (2E)-hexenoyl-CoA + reduced [electron-transfer flavoprotein] [RHEA:43464]
Step 2 of 3: methylcrotonoyl-CoA carboxylase (EC 6.4.1.4). Genes: LOC102370209 (A0A1U7SAE5), MCCC2 (A0A3Q0GNS7)
  3-methylbut-2-enoyl-CoA + hydrogencarbonate + ATP = 3-methyl-(2E)-glutaconyl-CoA + ADP + phosphate + H(+) [RHEA:13589]
